Valine, leucine, and isoleucine metabolism in Streptococcus sobrinus TCI 50
Subsystem of AGORA2 Streptococcus sobrinus TCI 50, a genome-scale metabolic model of Streptococcus sobrinus TCI 50, version 2.01. It holds 21 reactions and 11 genes.

- (R)-2,3-Dihydroxy-3-methylpentanoate + Nicotinamide adenine dinucleotide phosphate ⇌ (R)-3-Hydroxy-3-methyl-2-oxopentanoate + proton + Nicotinamide adenine dinucleotide phosphate - reduced in the cytosol. (R)-2,3-Dihydroxy-3-methylpentanoate:NADP+ oxidoreductase (EC 1.1.1.86), encoded by K13_RS0106845. MetaNetX MNXR83171.
- (S)-2-Aceto-2-hydroxybutanoate ⇌ (R)-3-Hydroxy-3-methyl-2-oxopentanoate in the cytosol. (S)-2-Aceto-2-hydroxybutanoate isomerase (EC 1.1.1.86, 5.4.99.3), encoded by K13_RS0106845. MetaNetX MNXR76597.
- 2 isobutyryl-CoA(4-) + O2 → 2 2-Methylprop-2-enoyl-CoA + 2 Water in the cytosol. acyl-CoA dehydrogenase (Isobutiryl-CoA) (EC 1.3.8.1), encoded by K13_RS0102800. MetaNetX MNXR428.
- (R)-2,3-Dihydroxy-3-methylbutanoate → 3-methyl-2-oxobutanoate + Water in the cytosol. dihydroxy-acid dehydratase (2,3-dihydroxy-3-methylbutanoate) (EC 4.2.1.9), encoded by K13_RS0109170. MetaNetX MNXR68691.
- 3-Carboxy-3-hydroxy-4-methylpentanoate + Coenzyme A + proton ⇌ 3-methyl-2-oxobutanoate + Acetyl-CoA + Water in the cytosol. 3-methyl-2-oxobutanoate synthase (EC 2.3.3.13, 4.1.3.12), encoded by K13_RS0100225. MetaNetX MNXR3135.
- 2-Oxoglutarate + L-valine ⇌ 3-methyl-2-oxobutanoate + L-glutamate in the cytosol. Valine Transaminase (EC 2.6.1.42, 2.6.1.6), encoded by K13_RS0103515. KEGG R01214; MetaNetX MNXR96230.
- 2-Oxoglutarate + L-isoleucine ⇌ 3-methyl-2-oxopentanoate + L-glutamate in the cytosol. Isoleucine Transaminase (EC 2.6.1.42), encoded by K13_RS0103515. Rhea 24804; KEGG R02199; MetaNetX MNXR96228.
- 3-methyl-2-oxopentanoate + Coenzyme A + Nicotinamide adenine dinucleotide → 2-methylbutanoyl-CoA(4-) + Carbon dioxide + Nicotinamide adenine dinucleotide - reduced in the cytosol. 2-oxoisovalerate dehydrogenase (acylating; 3-methyl-2-oxopentanoate) (EC 1.2.1.25), no gene assigned. MetaNetX MNXR79602.
- 2 2-methylbutanoyl-CoA(4-) + O2 → 2 2-methylcrotonoyl-CoA(4-) + 2 Water in the cytosol. (S)-2-methylbutanoyl-CoA:oxygen 2,3-oxidoreductase (EC 1.3.8.1), encoded by K13_RS0102800. MetaNetX MNXR79601.
- 2-Oxoglutarate + L-leucine ⇌ 4-methyl-2-oxopentanoate + L-glutamate in the cytosol. Leucine Transaminase (EC 2.6.1.42, 2.6.1.6, 2.6.1.67), encoded by K13_RS0103515. Rhea 18324; KEGG R01090; MetaNetX MNXR96229.
- 4-methyl-2-oxopentanoate + Coenzyme A + Nicotinamide adenine dinucleotide ⇌ Carbon dioxide + Isovaleryl-CoA + Nicotinamide adenine dinucleotide - reduced in the cytosol. 2-oxoisovalerate dehydrogenase (acylating; 4-methyl-2-oxopentaoate) (EC 1.2.1.25), no gene assigned. MetaNetX MNXR3955.
- (R)-2,3-Dihydroxy-3-methylpentanoate → 3-methyl-2-oxopentanoate + Water in the cytosol. Dihydroxy-acid dehydratase (2,3-dihydroxy-3-methylpentanoate) (EC 4.2.1.9), encoded by K13_RS0109170. MetaNetX MNXR79704.
- 3-Carboxy-2-hydroxy-4-methylpentanoate + Nicotinamide adenine dinucleotide ⇌ 3-Carboxy-4-methyl-2-oxopentanoate + proton + Nicotinamide adenine dinucleotide - reduced in the cytosol. 3-isopropylmalate dehydrogenase (EC 1.1.1.85), encoded by K13_RS0100230. MetaNetX MNXR3132.
- 3-Carboxy-2-hydroxy-4-methylpentanoate ⇌ 2-Isopropylmaleate + Water in the cytosol. 3-isopropylmalate dehydratase (EC 4.2.1.33), encoded by K13_RS0100250 or K13_RS0100240 or (K13_RS0100240 and K13_RS0100250). MetaNetX MNXR3134.
- 2-Isopropylmaleate + Water ⇌ 3-Carboxy-3-hydroxy-4-methylpentanoate in the cytosol. 2-isopropylmalate hydratase (EC 4.2.1.33), encoded by K13_RS0100250 or K13_RS0100240 or (K13_RS0100250 and K13_RS0100240). MetaNetX MNXR3133.
- (R)-2,3-Dihydroxy-3-methylbutanoate + Nicotinamide adenine dinucleotide phosphate ⇌ (S)-2-Acetolactate + proton + Nicotinamide adenine dinucleotide phosphate - reduced in the cytosol. ketol-acid reductoisomerase (2,3-dihydroxy-3-methylbutanoate) (EC 1.1.1.86), encoded by K13_RS0106845. MetaNetX MNXR69294.
- (S)-2-Acetolactate + Thiamine diphosphate ⇌ Hydroxy ethyl Thiamin diphosphate + Pyruvate in the cytosol. 2-Acetolactate pyruvate-lyase (carboxylating) (EC 2.2.1.6), encoded by (K13_RS0106850 and K13_RS0106855) or K13_RS0100760. MetaNetX MNXR70454.
- 2-Oxobutanoate + Hydroxy ethyl Thiamin diphosphate ⇌ (S)-2-Aceto-2-hydroxybutanoate + Thiamine diphosphate in the cytosol. (S)-2-Aceto-2-hydroxybutanoate pyruvate-lyase (carboxylating) (EC 2.2.1.6), encoded by K13_RS0106855 and K13_RS0106850. MetaNetX MNXR79679.
- proton + Pyruvate + Thiamine diphosphate → Carbon dioxide + Hydroxy ethyl Thiamin diphosphate in the cytosol. pyruvatethiamin diphosphate acetaldehydetransferase (EC 2.2.1.6), encoded by (K13_RS0106850 and K13_RS0106855) or K13_RS0100760. MetaNetX MNXR73600.
- (S)-2-Acetolactate ⇌ 2-Oxo-3-hydroxyisovalerate in the cytosol. (S)-2-Acetolactate isomerase (EC 5.4.99.3, 1.1.1.86), encoded by K13_RS0106845. MetaNetX MNXR74397.
- (R)-2,3-Dihydroxy-3-methylbutanoate + Nicotinamide adenine dinucleotide phosphate ⇌ 2-Oxo-3-hydroxyisovalerate + proton + Nicotinamide adenine dinucleotide phosphate - reduced in the cytosol. ketol-acid reductoisomerase (2,3-dihydroxy-3-methylbutanoate) (EC 1.1.1.86), encoded by K13_RS0106845. MetaNetX MNXR74267.